Selenocysteinyl-tRNA(Sec) biosynthesis in Mycolicibacterium parafortuitum

Class: Aminoacyl-tRNA biosynthesis. Proteins placed by automatic annotation (unreviewed entries).

Sub-pathway: L-seryl-tRNA(Sec) from L-serine and tRNA(Sec)
Step 1 of 1: serine--tRNA ligase (EC 6.1.1.11). Genes: serS (MPP7335_00595, A0A375YCL7)
  tRNA(Sec) + L-serine + ATP = L-seryl-tRNA(Sec) + AMP + diphosphate + H(+) [RHEA:42580]
  tRNA(Ser) + L-serine + ATP = L-seryl-tRNA(Ser) + AMP + diphosphate + H(+) [RHEA:12292]

Sub-pathway: selenocysteinyl-tRNA(Sec) from L-seryl-tRNA(Sec) (bacterial route)
Step 1 of 1: L-seryl-tRNA(Sec) selenium transferase (EC 2.9.1.1). Genes: selA (MPP7335_01895, A0A375YGA3)
  L-seryl-tRNA(Sec) + selenophosphate + H(+) = L-selenocysteinyl-tRNA(Sec) + phosphate [RHEA:22728]
